# Cell cycle organisation > mitosis and meiosis > meiotic recombination > meiotic initiation > chromosome axis protein (ASY4)

Organism: Quercus lobata
Source: MapMan bin assignment (PLAZA 5.0)

Genes assigned to this bin (1):
- LOC115992254 (DNA ligase-like protein)

Identifier: 13.3.5.1.6
Parent bin: Cell cycle organisation > mitosis and meiosis > meiotic recombination > meiotic initiation
